Organism: Gossypium hirsutum
Source: MapMan bin assignment (PLAZA 5.0)

Genes assigned to this bin (6):
Gohir.A01G129800, Gohir.A05G398400, Gohir.A10G198300, Gohir.D01G119100, Gohir.D04G017600, Gohir.D10G205400

MapMan bin: Nutrient uptake > metal homeostasis > copper > uptake transport > copper chaperone (CCH)
Identifier: 25.4.3.2.2
Parent bin: Nutrient uptake > metal homeostasis > copper > uptake transport
